Organism: Acinonyx jubatus. Proteins placed by automatic annotation (unreviewed entries).

Member: 3-hydroxyisobutyrate dehydrogenase (EC 1.1.1.31). Genes: HIBADH (A0A6J2AQY8)
  3-hydroxy-2-methylpropanoate + NAD(+) = 2-methyl-3-oxopropanoate + NADH + H(+) [RHEA:17681]
Member: 3-hydroxyisobutyryl-CoA hydrolase (EC 3.1.2.4). Genes: HIBCH (A0A6J1Z0Z3)
  3-hydroxy-2-methylpropanoyl-CoA + H2O = 3-hydroxy-2-methylpropanoate + CoA + H(+) [RHEA:20888]

Pathway: L-valine degradation (amino-acid degradation) in Acinonyx jubatus.
